A KEGG organism pathway
Organism: Ilumatobacter coccineus (Prokaryotes > Bacteria > Actinomycetota > Ilumatobacter)
Derived from the reference map by orthology, which does not show that the pathway is active here.

Reaction sequence 1:
Step 1: D-Glucose 1-phosphate => dTDP-glucose. dTTP + D-Glucose 1-phosphate <=> Diphosphate + dTDP-glucose (R02328, EC 2.7.7.24). Catalysed by glucose-1-phosphate thymidylyltransferase: rmlA (YM304_28710).
Step 2: dTDP-glucose => dTDP-4-oxo-6-deoxy-D-glucose. dTDP-glucose <=> dTDP-4-oxo-6-deoxy-D-glucose + H2O (R06513, EC 4.2.1.46). Catalysed by dTDP-glucose 4,6-dehydratase: rmlB (YM304_28720).
Step 3: dTDP-4-oxo-6-deoxy-D-glucose <=> dTDP-4-dehydro-beta-L-rhamnose (R06514, EC 5.1.3.13). Catalysed by dTDP-4-dehydrorhamnose 3,5-epimerase: rmlC (YM304_28730).
Step 4: dTDP-4-dehydro-beta-L-rhamnose => dTDP-L-rhamnose. dTDP-L-rhamnose + NADP+ <=> dTDP-4-dehydro-beta-L-rhamnose + NADPH + H+ (R02777, EC 1.1.1.133). Catalysed by dTDP-4-dehydrorhamnose reductase: rmlD (YM304_28700), YM304_10960.

Reaction sequence 2:
Step 1: GDP-mannose => GDP-4-dehydro-6-deoxy-D-mannose. GDP-mannose <=> GDP-4-dehydro-6-deoxy-D-mannose + H2O (R00888, EC 4.2.1.47). Catalysed by GDPmannose 4,6-dehydratase: gmd (YM304_28590), gmd (YM304_30230).
Step 2: GDP-4-dehydro-6-deoxy-D-mannose => GDP-L-fucose. GDP-L-fucose + NADP+ <=> GDP-4-dehydro-6-deoxy-D-mannose + NADPH + H+ (R05692, EC 1.1.1.271). Catalysed by GDP-L-fucose synthase: fcl (YM304_32850).

Further reactions:
* UDP-glucose => UDP-glucuronate. UDP-glucose + H2O + 2 NAD+ <=> UDP-glucuronate + 2 NADH + 2 H+ (R00286, EC 1.1.1.22). Catalysed by UDPglucose 6-dehydrogenase: ugd (YM304_22050), ugd (YM304_30190).
* UDP-N-acetyl-alpha-D-glucosamine => N-Acetyl-D-mannosamine. UDP-N-acetyl-alpha-D-glucosamine + H2O <=> N-Acetyl-D-mannosamine + UDP (R00414, EC 3.2.1.183). Catalysed by UDP-N-acetylglucosamine 2-epimerase (hydrolysing): neuC (YM304_30300).
* CDP-3,6-dideoxy-D-glucose <=> CDP-3,6-dideoxy-D-mannose (R04266, EC 5.1.3.10). Catalysed by CDP-paratose 2-epimerase: YM304_22180.
* UDP-2-acetamido-3-amino-2,3-dideoxy-alpha-D-glucuronate => UDP-2,3-diacetamido-2,3-dideoxy-alpha-D-glucuronate. Acetyl-CoA + UDP-2-acetamido-3-amino-2,3-dideoxy-alpha-D-glucuronate <=> CoA + UDP-2,3-diacetamido-2,3-dideoxy-alpha-D-glucuronate (R10100, EC 2.3.1.201). Catalysed by UDP-2-acetamido-3-amino-2,3-dideoxy-glucuronate N-acetyltransferase: YM304_14470.
* D-Glucose 1-phosphate <=> UDP-glucose. UTP + D-Glucose 1-phosphate <=> Diphosphate + UDP-glucose (R00289, EC 2.7.7.9). Catalysed by UTP--glucose-1-phosphate uridylyltransferase: galU (YM304_11010).
* N-Acetyl-alpha-D-glucosamine 1-phosphate => UDP-N-acetyl-alpha-D-glucosamine. UTP + N-Acetyl-alpha-D-glucosamine 1-phosphate <=> Diphosphate + UDP-N-acetyl-alpha-D-glucosamine (R00416, EC 2.7.7.23). Catalysed by bifunctional UDP-N-acetylglucosamine pyrophosphorylase / glucosamine-1-phosphate N-acetyltransferase: glmU (YM304_33080).

Other genes on the map:
* galE (YM304_28620): UDP-glucose 4-epimerase [K01784; EC 5.1.3.2]
* YM304_37740: hypothetical protein [K01784; EC 5.1.3.2]
* galE (YM304_30250): UDP-glucose 4-epimerase [K01784; EC 5.1.3.2]
* galE (YM304_14640): UDP-glucose 4-epimerase [K01784; EC 5.1.3.2]
* manA (YM304_27410): mannose-6-phosphate isomerase [K01809; EC 5.3.1.8]
* manB (YM304_28490): phosphomannomutase [K01840; EC 5.4.2.8]
* pgm (YM304_11120): phosphoglucomutase [K01840; EC 5.4.2.8]

Compounds on the reference map, across all species:
UDP-glucose; UDP-N-acetyl-alpha-D-glucosamine; UDP-alpha-D-galactose; D-Fructose 6-phosphate; GDP-mannose; D-Glucose 1-phosphate; CMP-N-acetylneuraminate; UDP-glucuronate; UDP-N-acetyl-D-galactosamine; N-Acetylneuraminate; D-Mannose 6-phosphate; GDP-L-fucose; CDP-glucose; UDP-D-galacturonate; D-Mannose 1-phosphate; N-Acetyl-D-mannosamine; dTDP-4-dehydro-beta-L-rhamnose; dTDP-glucose; UDP-N-acetyl-D-mannosamine; CDP-4-dehydro-6-deoxy-D-glucose; GDP-4-dehydro-6-deoxy-D-mannose; CDP-abequose; UDP-L-iduronate; GDP-6-deoxy-D-talose; GDP-6-deoxy-D-mannose; dTDP-6-deoxy-beta-L-talose; dTDP-L-rhamnose; CDP-3,6-dideoxy-D-glucose; CDP-3,6-dideoxy-D-mannose; UDP-alpha-D-galactofuranose; dTDP-4-amino-4,6-dideoxy-D-glucose; CDP-4-dehydro-3,6-dideoxy-D-glucose; dTDP-4-amino-4,6-dideoxy-D-galactose; N-Acetyl-alpha-D-glucosamine 1-phosphate; UDP-N-acetyl-2-amino-2-deoxy-D-glucuronate; UDP-2-acetamido-4-dehydro-2,6-dideoxyglucose; UDP-2-acetamido-4-amino-2,4,6-trideoxy-alpha-D-glucose; dTDP-4-acetamido-4,6-dideoxy-D-glucose; UDP-N-acetyl-D-mannosaminouronate; dTDP-D-fucose; dTDP-4-oxo-6-deoxy-D-glucose; dTDP-3-oxo-6-deoxy-D-glucose; dTDP-3-amino-3,6-dideoxy-D-glucose; UDP-N-acetyl-D-galactosaminuronic acid; CDP-4-dehydro-3,6-dideoxy-D-glucose epimer; CDP-ascarylose; UDP-2,3-diacetamido-2,3-dideoxy-alpha-D-glucuronate; UDP-2,3-diacetamido-2,3-dideoxy-alpha-D-mannuronate; UDP-2-acetamido-2,6-dideoxy-beta-L-arabino-hexos-4-ulose; dTDP-3-amino-3,6-dideoxy-alpha-D-galactopyranose; dTDP-3-dehydro-6-deoxy-alpha-D-galactopyranose; UDP-4-amino-4,6-dideoxy-N-acetyl-beta-L-altrosamine; UDP-2,4-bis(acetamido)-2,4,6-trideoxy-beta-L-altropyranose; 2,4-Bis(acetamido)-2,4,6-trideoxy-beta-L-altropyranose; Pseudaminic acid; CMP-pseudaminic acid; dTDP-3-acetamido-3,6-dideoxy-alpha-D-galactopyranose; UDP-2-acetamido-3-amino-2,3-dideoxy-alpha-D-glucuronate; UDP-2-acetamido-2-deoxy-alpha-D-ribo-hex-3-uluronate; dTDP-4-acetamido-4,6-dideoxy-alpha-D-galactose; GDP-4-dehydro-3,6-dideoxy-alpha-D-mannose; GDP-beta-L-colitose; GDP-4-amino-4,6-dideoxy-alpha-D-mannose; GDP-4-acetamido-4,6-dideoxy-alpha-D-mannose; dTDP-alpha-D-fucofuranose; UDP-2-acetamido-2,6-dideoxy-beta-L-talose; UDP-2-acetamido-2,6-dideoxy-beta-L-lyxo-4-hexulose; UDP-N-acetyl-beta-L-fucosamine; UDP-2-acetamido-2-deoxy-alpha-D-galacturonamide; UDP-2,3-dideoxy-2-acetamido-3-acetamidino-alpha-D-mannuronic acid; UDP-2-acetamido-4-(D-alanylamino)-2,4,6-trideoxy-alpha-D-glucopyranose; UDP-2-acetamido-4-(D-alanylamino)-2,4,6-trideoxy-alpha-D-mannopyranose; 2-Acetamido-4-(D-alanylamino)-2,4,6-trideoxy-D-mannopyranose; 5-N-Acetyl-7-N-(D-alanyl)-legionaminic acid; CMP-5-N-acetyl-7-N-(D-alanyl)-legionaminic acid; UDP-2,4-diacetamido-2,4,6-trideoxy-beta-L-idose; UDP-2,4-diacetamido-2,4,6-trideoxy-beta-L-gulose; 2,4-Diacetamido-2,4,6-trideoxy-beta-L-gulose; 5,7-Diacetamido-3,5,7,9-tetradeoxy-L-glycero-D-galacto-non-2-ulosonic acid; CMP-5,7-diacetamido-3,5,7,9-tetradeoxy-L-glycero-D-galacto-non-2-ulosonic acid; dTDP-3-acetamido-3,6-dideoxy-alpha-D-glucose; UDP-2-acetamido-2,6-dideoxy-beta-L-mannose; UDP-2-acetamido-2,6-dideoxy-beta-L-glucose; UDP-2-acetamido-2,6-dideoxy-alpha-D-galactose; UDP-2-acetamido-2,6-dideoxy-alpha-D-glucose; UDP-2,6-dideoxy-2-acetamidino-beta-L-galactose; UDP-4-amino-4,6-dideoxy-N-acetyl-beta-L-idosamine; GDP-N-formyl-alpha-D-perosamine; UDP-2-acetamido-4-amino-2,4,6-trideoxy-D-galactose; UDP-2-acetamido-2-deoxy-L-altruronic acid

The pathway described above: O-Antigen nucleotide sugar biosynthesis - Ilumatobacter coccineus
KEGG pathway aym00541
Class: Metabolism > Glycan biosynthesis and metabolism

The O-antigen is a repetitive glycan polymer with a repeat unit of two to six sugar residues, and comprises the outermost and immunogenic domain of the lipopolysaccharide (map00540). Most of the sugar residues are derived from nucleotide sugars and the genes for their biosynthesis seem to be well conserved among Gram-negative bacterial species. They include UDP-sugars synthesized from Glc-1P via UDP-Glc or from GlcNAc-1P via UDP-GlcNAc, GDP-sugars synthesized from Fru-6P via GDP-Man, and dTDP-sugars and CDP-sugars synthesized from Glc-1P via dTDP-Glc and CDP-Glc, respectively. CMP-sugars are also synthesized from UDP-GlcNAc. The O-antigen nucleotide sugar biosynthesis genes often form gene clusters with glycosyltransferase genes and other processing genes such as for translocation and polymerization.

Modules complete in this genome:
* dTDP-L-Rha biosynthesis, Glc-1P => dTDP-L-Rha (M00793)
* GDP-L-Fuc biosynthesis, GDP-Man => GDP-L-Fuc (M01016)

Related pathways:
* Amino sugar and nucleotide sugar metabolism
